Organism: Rattus norvegicus (translated from human by orthology)
Evidence: text mining, prediction, high-throughput screens or automatic expansion of pathway diagrams; not curated as such by hand

Text-mined or predicted regulation:
- Transcription factors without a cited paper, each regulates transcription of [this gene product]: A0A8I5ZMQ8 [ENCODE-distal, PAZAR, DoRothEA confidence D]; Ep300, Max, Rad21, Sp1, Taf1, Tbp [ENCODE-distal]; Foxa1, Gata2 [PAZAR, DoRothEA confidence D]

Target: Tmem233
Identifier: A0A0G2K5I4